Organism: Rattus norvegicus (translated from human by orthology)
Evidence: text mining, prediction, high-throughput screens or automatic expansion of pathway diagrams; not curated as such by hand

Text-mined or predicted regulation:
Transcription factors without a cited paper, each regulates transcription of [this gene product]: A0A8I5ZMQ8, E2f4, Ets1, Fos, Spi1, Tfap2c [PAZAR, DoRothEA confidence D]; A0A8I5ZRK7, Satb1 [ReMap, DoRothEA confidence D]

Target: Slc25a35
Identifier: A6HFM1